Organism: Crossiella cryophila. Proteins placed by automatic annotation (unreviewed entries).

Sub-pathway: L-threonine from L-aspartate
Step 1 of 5: aspartate kinase (EC 2.7.2.4). Genes: HNR67_001320 (A0A7W7FRI6), HNR67_004243 (A0A7W7FUJ2)
  L-aspartate + ATP = 4-phospho-L-aspartate + ADP [RHEA:23776]
Step 2 of 5: aspartate-semialdehyde dehydrogenase (EC 1.2.1.11). Genes: asd (HNR67_001321, A0A7W7FSA0)
  L-aspartate 4-semialdehyde + phosphate + NADP(+) = 4-phospho-L-aspartate + NADPH + H(+) [RHEA:24284]
Step 3 of 5: homoserine dehydrogenase (EC 1.1.1.3). Genes: HNR67_008475 (A0A7W7FYI2)
  L-homoserine + NAD(+) = L-aspartate 4-semialdehyde + NADH + H(+) [RHEA:15757]
  L-homoserine + NADP(+) = L-aspartate 4-semialdehyde + NADPH + H(+) [RHEA:15761]
Step 4 of 5: homoserine kinase (EC 2.7.1.39). Genes: thrB (HNR67_008465, A0A7W7CJD1)
  L-homoserine + ATP = O-phospho-L-homoserine + ADP + H(+) [RHEA:13985]
Step 5 of 5: threonine synthase (EC 4.2.3.1). Genes: HNR67_008474 (A0A7W7FX83)
  O-phospho-L-homoserine + H2O = L-threonine + phosphate [RHEA:10840]

Pathway: L-threonine biosynthesis (amino-acid biosynthesis) in Crossiella cryophila.
